Adenosylcobalamin biosynthesis in Natrialba aegyptia DSM 13077

Class: Cofactor biosynthesis. Proteins placed by automatic annotation (unreviewed entries).

Sub-pathway: cob(II)yrinate a,c-diamide from sirohydrochlorin (anaerobic route)
Step 10 of 10: cobyrinate a,c-diamide synthase (glutamine-hydrolyzing) (EC 6.3.5.11). Genes: cbiA (C480_02693, M0BEZ6)
  cob(II)yrinate + 2 L-glutamine + 2 ATP + 2 H2O = cob(II)yrinate a,c diamide + 2 L-glutamate + 2 ADP + 2 phosphate + 2 H(+) [RHEA:26289]

Sub-pathway: adenosylcobalamin from cob(II)yrinate a,c-diamide
Step 7 of 7: adenosylcobinamide-GDP ribazoletransferase (EC 2.7.8.26). Genes: cobS (C480_13336, M0B180)
  alpha-ribazole 5'-phosphate + adenosylcob(III)inamide-GDP = adenosylcob(III)alamin 5'-phosphate + GMP + H(+) [RHEA:23560]
  alpha-ribazole + adenosylcob(III)inamide-GDP = adenosylcob(III)alamin + GMP + H(+) [RHEA:16049]

Not placed at a step:
Member: threonine-phosphate decarboxylase (EC 4.1.1.81). Genes: C480_13351 (M0B2R5)
  O-phospho-L-threonine + H(+) = (R)-1-aminopropan-2-yl phosphate + CO2 [RHEA:11492]
Other members. Genes: C480_17202 (M0ATS1), C480_17008 (M0AVE1), C480_17193 (M0AVH7), C480_17013 (M0AWE6), cobD (C480_13331, M0B4E9), cobQ (C480_03169, M0BA91)
